Nitrogen metabolism in Cuscuta campestris

Class: Energy metabolism. Proteins placed by automatic annotation (unreviewed entries).

Member: glutamate synthase (NADH) (EC 1.4.1.14). Genes: CCAM_LOCUS9332 (A0A484KYG0), CCAM_LOCUS41000 (A0A484NHF3)
  2 L-glutamate + NAD(+) = L-glutamine + 2-oxoglutarate + NADH + H(+) [RHEA:13753]
Other members. Genes: CCAM_LOCUS14048 (A0A484L7E7), CCAM_LOCUS33931 (A0A484MT83)
